L-serine biosynthesis in Strongyloides papillosus

Class: Amino-acid biosynthesis. Proteins placed by automatic annotation (unreviewed entries).

Sub-pathway: L-serine from 3-phospho-D-glycerate
Step 2 of 3: phosphoserine transaminase (EC 2.6.1.52). Genes: A0A0N5B7Y4
  O-phospho-L-serine + 2-oxoglutarate = 3-phosphooxypyruvate + L-glutamate [RHEA:14329]
  4-(phosphooxy)-L-threonine + 2-oxoglutarate = (R)-3-hydroxy-2-oxo-4-phosphooxybutanoate + L-glutamate [RHEA:16573]

Not placed at a step:
Other members. Genes: A0A0N5BUE6
